Organism: Zea mays
Source: MapMan bin assignment (PLAZA 5.0)

Ribokinase (1):
- LOC100283183 (ribokinase)

MapMan bin: Carbohydrate metabolism > ribose metabolism
Identifier: 3.8
Parent bin: Carbohydrate metabolism
Child terms with annotated genes: Carbohydrate metabolism > ribose metabolism > ribokinase (1)
